A KEGG organism pathway
Organism: Cellulomonas iranensis (Prokaryotes > Bacteria > Actinomycetota > Cellulomonas)
Derived from the reference map by orthology, which does not show that the pathway is active here.

Interactions and regulation (reference wiring, genes placed by orthology)
  Key: -> activation, -| inhibition, => induced expression, =| repressed expression, --- binding, -+- dissociation, ..> indirect effect, -/- lost interaction, ... state change.
  LFM56_14830 [cheA] -> LFM56_14785 [cheY]/LFM56_14795 [cheY]/LFM56_17725 [cheY]; LFM56_14805 [cheB] (phosphorylation)
  LFM56_14805 [cheB] -> LFM56_05815 [mcp] group (LFM56_05815 [mcp], LFM56_07405 [mcp], LFM56_10085 [mcp], LFM56_12475 [mcp], LFM56_14810 [mcp], LFM56_14820 [mcp], LFM56_15840 [mcp], LFM56_17320 [mcp], LFM56_17415 [mcp]) (demethylation, inhibition)
  LFM56_05815 [mcp] group -> the complex of LFM56_14825 [cheW] + LFM56_14830 [cheA]
  LFM56_14785 [cheY]/LFM56_14795 [cheY]/LFM56_17725 [cheY] ..> the complex of fliN + LFM56_14885 [fliM] + fliG
  the complex of fliN + LFM56_14885 [fliM] + fliG ..> the complex of LFM56_14900 [motA] + LFM56_14895 [motB]
  LFM56_14800 [cheR] -> LFM56_05815 [mcp] group (methylation, inhibition)
  fliN -| LFM56_14785 [cheY]/LFM56_14795 [cheY]/LFM56_17725 [cheY] (dephosphorylation)
  Maltose -> LFM56_08600 [malE]
  D-Ribose -> LFM56_01145 [rbsB]

Genes
  LFM56_05815: GAF domain-containing protein [K03406]
  LFM56_07405: methyl-accepting chemotaxis protein [K03406]
  LFM56_10085: methyl-accepting chemotaxis protein [K03406]
  LFM56_12475: methyl-accepting chemotaxis protein [K03406]
  LFM56_14810: methyl-accepting chemotaxis protein [K03406]
  LFM56_14820: methyl-accepting chemotaxis protein [K03406]
  LFM56_15840: methyl-accepting chemotaxis protein [K03406]
  LFM56_17320: methyl-accepting chemotaxis protein [K03406]
  LFM56_17415: methyl-accepting chemotaxis protein [K03406]
  LFM56_08600: maltose ABC transporter substrate-binding protein [K10108]
  LFM56_01145: substrate-binding domain-containing protein [K10439]
  LFM56_14830: chemotaxis protein CheA [K03407; EC 2.7.13.3]
  LFM56_14825: chemotaxis protein CheW [K03408]
  LFM56_14785: response regulator [K03413]
  LFM56_14795: response regulator [K03413]
  LFM56_17725: response regulator [K03413]
  LFM56_14805: chemotaxis response regulator protein-glutamate methylesterase [K03412; EC 3.1.1.61, 3.5.1.44]
  LFM56_14800: protein-glutamate O-methyltransferase CheR [K00575; EC 2.1.1.80]
  fliG (LFM56_14945): flagellar motor switch protein FliG [K02410]
  LFM56_14885: flagellar motor switch protein FliM [K02416]
  fliN (LFM56_14880): flagellar motor switch protein FliN [K02417]
  LFM56_14900: MotA/TolQ/ExbB proton channel family protein [K02556]
  LFM56_14895: flagellar motor protein MotB [K02557]

Name of this pathway: Bacterial chemotaxis - Cellulomonas iranensis
KEGG pathway cira02030
Class: Cellular Processes > Cell motility

Chemotaxis is the process by which cells sense chemical gradients in their environment and then move towards more favorable conditions. In chemotaxis, events at the receptors control autophosphorylation of the CheA histidine kinase, and the phosphohistidine is the substrate for the response regulator CheY, which catalyzes the transfer of the phosphoryl group to a conserved aspartate. The resulting CheY-P can interact with the switch mechanism in the motor. This interaction causes a change in behavior, such as in direction or speed of rotation of flagella.
